2016519.3 (emmamglass/ProbioticsAndWomensHealth): Folate biosynthesis
Organism: Francisella opportunistica
12 reactions and 9 genes.
The model file names no subsystems; reactions are grouped by the subsystem or pathway that their identifiers have in BiGG, VMH, KEGG or MetaCyc, so a group may be only a fragment of its pathway.
Identifiers like rha:RHA1_ro06665 are KEGG genes, often of other species, which seem to stand in for this genome's matching genes.

reaction | equation | compartment | EC | gene rule | PMID
rxn20499_c: Aminodeoxychorismate Synthase | L-Glutamine + Chorismate <-> ADC + L-Glutamate | cytosol | 2.6.1.85 | rha:RHA1_ro06665 or frm:BBG19_0846 | -
rxn19488_c: 7,8-dihydrofolate synthetase | Dihydropteroate + ATP + L-Glutamate -> ADP + Phosphate + H+ + Dihydrofolate | cytosol | 6.3.2.12, 6.3.2.17 | foo:CGC45_01240 or satk:SA2016_2332 | -
rxn19071_c: Aminodeoxychorismate Lyase | ADC -> Pyruvate + H+ + ABEE | cytosol | 4.1.3.38 | frm:BBG19_0846 | -
rxn30380_c: (2-amino-4-hydroxy-7,8-dihydropteridin-6-yl)methyl-diphosphate:4-aminobenzoate 2-amino-4-hydroxydihydropteridine-6-methenyltransferase | ABEE + 2-Amino-4-hydroxy-6-hydroxymethyl-7-8-dihydropteridinediphosphate -> PPi + Dihydropteroate | cytosol | 2.5.1.15 | frm:BBG19_0843 | -
rxn30369_c: 2-Amino-4-hydroxy-6-hydroxymethyl-7,8-dihydropteridine:4- | ABEE + 6-hydroxymethyl dihydropterin <-> H2O + Dihydropteroate | cytosol | 2.5.1.15 | frm:BBG19_0843 | -
rxn24829_c: Molybdenum Cofactor Biosynthesis Protein 1 | H2O + GTP -> 8-amino-2,12,12-trihydroxy-4,4a,5a,6,9,10,11,11a,12,12a-decahydro-[1,3,2]dioxaphosphinino[4',5':5,6]pyrano[3,2-g]pteridine 2-oxide + PPi + H+ | cytosol | 4.1.99.18 | step:IC006_1222 | -
rxn00302_c: Gtp 8,9-Hydrolase | H2O + GTP -> Formamidopyrimidine nucleoside triphosphate + H+ | cytosol | 3.5.4.16 | ful:C4N20_06915 or frm:BBG19_0853 | -
rxn03419_c: Formamidopyrimidine Nucleoside Triphosphate Amidohydrolase | H2O + Formamidopyrimidine nucleoside triphosphate <-> 2,5-Diaminopyrimidine nucleoside triphosphate + Formate + H+ | cytosol | 3.5.4.16 | ful:C4N20_06915 or frm:BBG19_0853 | -
rxn03421_c: 2,5-Diaminopyrimidine Nucleoside Triphosphate Mutase | 2,5-Diaminopyrimidine nucleoside triphosphate <-> 2,5-Diamino-6-(5'-triphosphoryl-3',4'-trihydroxy-2'-oxopentyl)- amino-4-oxopyrimidine | cytosol | 3.5.4.16 | ful:C4N20_06915 or frm:BBG19_0853 | -
rxn03174_c: 2-Amino-4-Hydroxy-6-(Erythro-1,2,3-Trihydroxypropyl) Dihydropteridine Triphosphate Hydrolase | 2,5-Diamino-6-(5'-triphosphoryl-3',4'-trihydroxy-2'-oxopentyl)- amino-4-oxopyrimidine -> 7,8-Dihydroneopterin 3'-triphosphate + H2O | cytosol | 3.5.4.16 | ful:C4N20_06915 or frm:BBG19_0853 | -
rxn30368_c: Dihydroneopterin Aldolase | Dihydroneopterin <-> Glycolaldehyde + 6-hydroxymethyl dihydropterin | cytosol | 4.1.2.25 | frm:BBG19_0844 | -
rxn30396_c: 2-amino-4-hydroxy-6-hydroxymethyldihydropteridine diphosphokinase | 6-hydroxymethyl dihydropterin + ATP <-> 2-Amino-4-hydroxy-6-hydroxymethyl-7-8-dihydropteridinediphosphate + AMP + 2 H+ | cytosol | 2.7.6.3 | frm:BBG19_0843 | -